EMBL GEMs Limnothrix rosea IAM M 220: Nucleotide Salvage Pathway
Organism: Limnothrix rosea IAM M 220
74 reactions and 46 genes.
The model file names no subsystems; reactions are grouped by the subsystem or pathway that their identifiers have in BiGG, VMH, KEGG or MetaCyc, so a group may be only a fragment of its pathway.

1. Adenylate kinase (ADK1), EC 2.7.4.3
   AMP + ATP <-> 2 ADP  (cytosol)
   Genes: WP_075890812.1 or WP_075892500.1

2. Adentylate kinase (GTP) (ADK3), EC 2.7.4.4
   AMP + GTP <-> ADP + GDP  (cytosol)
   Genes: WP_075890812.1

3. Adenylate cyclase (ADNCYC), EC 4.6.1.1
   ATP -> CAMP + Diphosphate  (cytosol)
   Genes: WP_075888927.1 or WP_075890220.1 or WP_075891816.1 or WP_075892419.1 or WP_075894322.1

4. 3',5'-cyclic-nucleotide phosphodiesterase (PDE1), EC 3.1.4.53
   CAMP + H2O -> AMP + H+  (cytosol)
   Genes: WP_075891040.1 or WP_084176576.1 or WP_084176639.1

5. Adenine phosphoribosyltransferase (ADPT), EC 2.4.2.8
   Adenine + 5-Phospho-alpha-D-ribose 1-diphosphate -> AMP + Diphosphate  (cytosol)
   Genes: WP_075894375.1

6. ATP amine hydrolysis (spontaneous) (ATPHs), EC 3.5.4.18
   ATP + H+ + H2O -> ITP + Ammonium  (cytosol)
   Genes: none (spontaneous)

7. Adentylate kinase (ITP) (ADK4)
   AMP + ITP <-> ADP + IDP  (cytosol)
   Genes: WP_075890812.1

8. Nucleoside-triphosphatase (ITP) (NTP10), EC 3.6.1.5
   H2O + ITP -> H+ + IDP + Phosphate  (cytosol)
   Genes: WP_075894198.1

9. Nucleoside triphosphate pyrophosphorylase (itp) (NTPP9), EC 3.6.1.8
   H2O + ITP -> H+ + IMP + Diphosphate  (cytosol)
   Genes: WP_075892696.1

10. 5'-nucleotidase (IMP) (NTD11), EC 3.1.3.5
   H2O + IMP -> Inosine + Phosphate  (cytosol)
   Genes: WP_075891473.1

11. Inosine hydrolase (INSH), EC 3.2.2.8
   H2O + Inosine -> Hypoxanthine + D-Ribose  (cytosol)

12. Hypoxanthine phosphoribosyltransferase (Hypoxanthine) (HXPRT), EC 2.4.2.8
   Hypoxanthine + 5-Phospho-alpha-D-ribose 1-diphosphate -> IMP + Diphosphate  (cytosol)
   Genes: WP_075893818.1

13. Purine-nucleoside phosphorylase (Deoxyinosine) (PUNP6), EC 2.4.2.4
   Deoxyinosine + Phosphate <-> 2-Deoxy-D-ribose 1-phosphate + Hypoxanthine  (cytosol)

14. Cytosine deaminase (CSND), EC 3.5.4.1
   Cytosine + H+ + H2O -> Ammonium + Uracil  (cytosol)
   Genes: WP_075889809.1

15. Uracil phosphoribosyltransferase (UPPRT), EC 2.4.2.9
   5-Phospho-alpha-D-ribose 1-diphosphate + Uracil -> Diphosphate + UMP  (cytosol)
   Genes: WP_075891205.1 or WP_075892616.1

16. 5'-nucleotidase (UMP) (NTD2), EC 3.1.3.5
   H2O + UMP -> Phosphate + Uridine  (cytosol)
   Genes: WP_075891473.1

17. Uridine kinase (GTP:Uridine) (URIK2), EC 2.7.1.48
   GTP + Uridine -> GDP + H+ + UMP  (cytosol)

18. UMP kinase (UMPK), EC 2.7.4.4
   ATP + UMP <-> ADP + UDP  (cytosol)
   Genes: WP_075888899.1 or WP_075894388.1

19. Cytidylate kinase (CMP) (CYTK1), EC 2.7.4.25
   ATP + CMP <-> ADP + CDP  (cytosol)
   Genes: WP_075888899.1 or WP_075894388.1

20. Nucleoside-diphosphate kinase (ATP:CDP) (NDPK3), EC 2.7.4.6
   ATP + CDP <-> ADP + CTP  (cytosol)
   Genes: WP_075891491.1

21. Nucleoside-triphosphatase (CTP) (NTP5), EC 3.6.1.5
   CTP + H2O -> CDP + H+ + Phosphate  (cytosol)
   Genes: WP_075894198.1

22. Pyruvate kinase(4) (PYK4), EC 2.7.1.40
   CDP + H+ + Phosphoenolpyruvate -> CTP + Pyruvate  (cytosol)
   Genes: WP_075890374.1

23. Nucleoside triphosphate pyrophosphorylase (ctp) (NTPP4), EC 3.6.1.8
   CTP + H2O -> CMP + H+ + Diphosphate  (cytosol)
   Genes: WP_075893959.1

24. Ribonucleoside-diphosphate reductase (CDP) (RNDR3), EC 1.17.4.1
   CDP + Reduced thioredoxin -> DCDP + H2O + Oxidized thioredoxin  (cytosol)
   Genes: WP_084176489.1 or (WP_075892740.1 and WP_075893777.1)

25. Cytidylate kinase (dCMP) (CYTK2), EC 2.7.4.25
   ATP + DCMP <-> ADP + DCDP  (cytosol)
   Genes: WP_075894388.1

26. Nucleoside-diphosphate kinase (ATP:dCDP) (NDPK7), EC 2.7.4.6
   ATP + DCDP <-> ADP + DCTP  (cytosol)
   Genes: WP_075891491.1

27. DCTP deaminase (DCTPD), EC 3.5.4.13
   DCTP + H+ + H2O -> DUTP + Ammonium  (cytosol)
   Genes: WP_075894081.1

28. DUTP diphosphatase (DUTPDP), EC 3.6.1.23
   DUTP + H2O -> DUMP + H+ + Diphosphate  (cytosol)
   Genes: WP_075891483.1

29. 5'-nucleotidase (dUMP) (NTD1), EC 3.1.3.89
   DUMP + H2O -> Deoxyuridine + Phosphate  (cytosol)
   Genes: WP_075891473.1

30. Deoxyuridine kinase (ATP:Deoxyuridine) (DURIK1), EC 2.7.1.21
   ATP + Deoxyuridine -> ADP + DUMP + H+  (cytosol)

31. Uridylate kinase (dUMP) (URIDK2r), EC 2.7.4.9
   ATP + DUMP <-> ADP + DUDP  (cytosol)
   Genes: WP_075892540.1

32. Nucleoside-diphosphate kinase (ATP:dUDP) (NDPK6), EC 2.7.4.6
   ATP + DUDP <-> ADP + DUTP  (cytosol)
   Genes: WP_075891491.1

33. Deoxyadenylate kinase (DADK), EC 2.7.4.3
   ATP + DAMP <-> ADP + DADP  (cytosol)
   Genes: WP_075890812.1 or WP_075892500.1 or WP_075892939.1

34. Nucleoside-diphosphate kinase (ATP:dADP) (NDPK8), EC 2.7.4.6
   ATP + DADP <-> ADP + DATP  (cytosol)
   Genes: WP_075891491.1

35. Diguanylate cyclase (DGUNC)
   2 GTP -> 2 Diphosphate + Cyclic diguanosine monophosphate  (cytosol)
   Genes: WP_075889139.1 or WP_075890625.1 or WP_075891044.1 or WP_075891521.1 or WP_075891937.1 or WP_075893420.1 or WP_084176545.1 or WP_084176563.1 or WP_084176645.1

36. GTP diphosphohydrolase (GTPH1), EC 3.6.1.5
   GTP + 2 H2O -> GMP + 2 H+ + 2 Phosphate  (cytosol)
   Genes: WP_075893175.1

37. Guanylate kinase (GMP:ATP) (GK1), EC 2.7.4.8
   ATP + GMP <-> ADP + GDP  (cytosol)
   Genes: WP_075891955.1

38. 5'-nucleotidase (GMP) (NTD9), EC 3.1.3.5
   GMP + H2O -> Guanosine + Phosphate  (cytosol)
   Genes: WP_075891473.1

39. Purine-nucleoside phosphorylase (Guanosine) (PUNP3), EC 2.4.2.15
   Guanosine + Phosphate <-> Guanine + Alpha-D-Ribose 1-phosphate  (cytosol)

40. Guanine deaminase (GUAD), EC 3.5.4.3
   Guanine + H+ + H2O -> Ammonium + Xanthine  (cytosol)
   Genes: WP_075893761.1

41. Purine-nucleoside phosphorylase (Xanthosine) (PUNP7), EC 2.4.2.1
   Phosphate + Xanthosine <-> Alpha-D-Ribose 1-phosphate + Xanthine  (cytosol)

42. Xanthine phosphoribosyltransferase (XPPT), EC 2.4.2.8
   5-Phospho-alpha-D-ribose 1-diphosphate + Xanthine -> Diphosphate + Xanthosine 5'-phosphate  (cytosol)
   Genes: WP_075893818.1

43. 5'-nucleotidase (XMP) (NTD10), EC 3.1.3.5
   H2O + Xanthosine 5'-phosphate -> Phosphate + Xanthosine  (cytosol)
   Genes: WP_075891473.1

44. Guanine phosphoribosyltransferase (GUAPRT), EC 2.4.2.8
   Guanine + 5-Phospho-alpha-D-ribose 1-diphosphate -> GMP + Diphosphate  (cytosol)
   Genes: WP_075893818.1

45. GTP amine hydrolysis (spontaneous) (GTPHs)
   GTP + H+ + H2O -> Ammonium + XTP  (cytosol)
   Genes: none (spontaneous)

46. Nucleoside triphosphate pyrophosphorylase (xtp) (NTPP11), EC 3.6.1.66
   H2O + XTP -> H+ + Diphosphate + Xanthosine 5'-phosphate  (cytosol)
   Genes: WP_075892696.1

47. Guanylate cyclase (GUACYC), EC 4.6.1.2
   GTP -> 3',5'-Cyclic GMP + Diphosphate  (cytosol)
   Genes: WP_075888927.1

48. 3',5'-cyclic-nucleotide phosphodiesterase (PDE4), EC 3.1.4.35
   3',5'-Cyclic GMP + H2O -> GMP + H+  (cytosol)
   Genes: WP_075891040.1 or WP_084176639.1

49. Linear diguanylate phosphodiesterase (LDGUNPD)
   H2O + 5-Phosphoguanylyl(3->5)guanosine -> 2 GMP + H+  (cytosol)

50. Nucleoside-diphosphate kinase (ATP:GDP) (NDPK1), EC 2.7.4.6
   ATP + GDP <-> ADP + GTP  (cytosol)
   Genes: WP_075891491.1

51. Nucleoside-diphosphate kinase (ATP:UDP) (NDPK2), EC 2.7.4.6
   ATP + UDP <-> ADP + UTP  (cytosol)
   Genes: WP_075891491.1

52. Nucleoside triphosphate pyrophosphorylase (utp) (NTPP8), EC 3.6.1.8
   H2O + UTP -> H+ + Diphosphate + UMP  (cytosol)
   Genes: WP_075893959.1

53. Nicotinate-nucleotide adenylyltransferase (NNATr), EC 2.7.7.18
   ATP + H+ + Nicotinate D-ribonucleotide <-> Deamino-NAD+ + Diphosphate  (cytosol)
   Genes: WP_075890659.1

54. 5'-nucleotidase (UMP) (NTD2pp), EC 3.1.3.5
   H2O + UMP -> Phosphate + Uridine  (periplasm)
   Genes: WP_075891473.1

55. 5'-nucleotidase (CMP) (NTD4), EC 3.1.3.91
   CMP + H2O -> Cytidine + Phosphate  (cytosol)
   Genes: WP_075889569.1 or WP_075891473.1 or WP_075894259.1

56. 5'-nucleotidase (dAMP) (NTD6), EC 3.1.3.89
   DAMP + H2O -> Deoxyadenosine + Phosphate  (cytosol)
   Genes: WP_075891473.1

57. Deoxyadenosine deaminase (DADA), EC 3.5.4.4
   Deoxyadenosine + H+ + H2O -> Deoxyinosine + Ammonium  (cytosol)

58. 5'-nucleotidase (AMP) (NTD7), EC 3.1.3.5
   AMP + H2O -> Adenosine + Phosphate  (cytosol)
   Genes: WP_075889569.1 or WP_075891473.1 or WP_075894259.1

59. Adenosine kinase (ADNK1), EC 2.7.1.74
   Adenosine + ATP -> ADP + AMP + H+  (cytosol)

60. Nucleoside-triphosphatase (GTP) (NTP3), EC 3.6.5.6
   GTP + H2O -> GDP + H+ + Phosphate  (cytosol)
   Genes: WP_075894198.1

61. Nucleoside triphosphate pyrophosphorylase (gtp) (NTPP2), EC 3.6.1.8
   GTP + H2O -> GMP + H+ + Diphosphate  (cytosol)
   Genes: WP_075893502.1 or WP_075893959.1

62. Pyruvate kinase(2) (PYK2), EC 2.7.1.40
   H+ + Phosphoenolpyruvate + UDP -> Pyruvate + UTP  (cytosol)
   Genes: WP_075890374.1

63. Pyruvate kinase(3) (PYK3), EC 2.7.1.40
   GDP + H+ + Phosphoenolpyruvate -> GTP + Pyruvate  (cytosol)
   Genes: WP_075890374.1

64. Ribonucleoside-diphosphate reductase (ADP) (RNDR1), EC 1.17.4.1
   ADP + Reduced thioredoxin -> DADP + H2O + Oxidized thioredoxin  (cytosol)
   Genes: WP_084176489.1 or (WP_075892740.1 and WP_075893777.1)

65. Ribonucleoside-diphosphate reductase (GDP) (RNDR2), EC 1.17.4.1
   GDP + Reduced thioredoxin -> DGDP + H2O + Oxidized thioredoxin  (cytosol)
   Genes: WP_084176489.1 or (WP_075892740.1 and WP_075893777.1)

66. Deoxyguanylate kinase (dGMP:ATP) (DGK1), EC 2.7.4.8
   ATP + DGMP <-> ADP + DGDP  (cytosol)

67. Nucleoside-diphosphate kinase (ATP:dGDP) (NDPK5), EC 2.7.4.6
   ATP + DGDP <-> ADP + DGTP  (cytosol)
   Genes: WP_075891491.1

68. Nucleoside triphosphate pyrophosphorylase (dgtp) (NTPP1), EC 3.6.1.19
   DGTP + H2O -> DGMP + H+ + Diphosphate  (cytosol)
   Genes: WP_075893502.1

69. Ribonucleoside-diphosphate reductase (GDP) (glutaredoxin) (RNDR2b)
   GDP + Glutaredoxin (reduced) -> DGDP + Glutaredoxin (oxidized) + H2O  (cytosol)

70. Ribonucleoside-diphosphate reductase (UDP) (RNDR4), EC 1.17.4.1
   Reduced thioredoxin + UDP -> DUDP + H2O + Oxidized thioredoxin  (cytosol)
   Genes: WP_084176489.1 or (WP_075892740.1 and WP_075893777.1)

71. DTMP kinase (DTMPK), EC 2.7.4.9
   ATP + DTMP <-> ADP + DTDP  (cytosol)
   Genes: WP_075892540.1

72. Nucleoside-diphosphate kinase (ATP:dTDP) (NDPK4), EC 2.7.4.6
   ATP + DTDP <-> ADP + DTTP  (cytosol)
   Genes: WP_075891491.1

73. 5'-nucleotidase (dTMP) (NTD5), EC 3.1.3.89
   DTMP + H2O -> Phosphate + Thymidine  (cytosol)
   Genes: WP_075891473.1

74. Thymidine kinase (ATP:thymidine) (TMDK1), EC 2.7.1.21
   ATP + Thymidine -> ADP + DTMP + H+  (cytosol)
   Genes: WP_075892540.1

Genes: WP_075890812.1, WP_075892500.1, WP_075888927.1, WP_075890220.1, WP_075891816.1, WP_075892419.1, WP_075894322.1, WP_075894375.1, WP_075889809.1, WP_075888899.1, WP_075894388.1, WP_075892939.1, WP_075894081.1, WP_075889139.1, WP_075890625.1, WP_075891044.1, WP_075891521.1, WP_075891937.1, WP_075893420.1, WP_084176545.1, WP_084176563.1, WP_084176645.1, WP_075892540.1, WP_075891483.1, WP_075891955.1, WP_075893175.1, WP_075893761.1, WP_075893818.1, WP_075891491.1, WP_075890659.1, WP_075891473.1, WP_075889569.1, WP_075894259.1, WP_075894198.1, WP_075893502.1, WP_075892696.1, WP_075893959.1, WP_075891040.1, WP_084176576.1, WP_084176639.1, WP_075890374.1, WP_084176489.1, WP_075892740.1, WP_075893777.1, WP_075891205.1, WP_075892616.1